Organism: Helianthus annuus
Source: MapMan bin assignment (PLAZA 5.0)

Genes assigned to this bin (1):
- HanXRQChr16g0517691

MapMan bin: Multi-process regulation > TOR (Target Of Rapamycin) signalling > TORC complex > regulatory component LST8
Identifier: 27.10.1.3
Parent bin: Multi-process regulation > TOR (Target Of Rapamycin) signalling > TORC complex
